# Biosynthesis of various plant secondary metabolites - Pistacia vera (pistachio)
KEGG pathway pvy00999
Organism: Pistacia vera (pistachio) (Eukaryotes > Plants > Eudicots > Sumac family)
Projected from a reference pathway through KEGG orthologs, so not all of it need apply to this organism.
Class: Metabolism > Biosynthesis of other secondary metabolites

Mugineic acid biosynthesis, methionine => 3-epihydroxymugineic acid (module M00953, partly present):
1. L-Methionine => S-Adenosyl-L-methionine. Orthophosphate + Diphosphate + S-Adenosyl-L-methionine <=> ATP + L-Methionine + H2O (R00177, EC 2.5.1.6). Catalysed by S-adenosylmethionine synthetase: 116110364, 116114404, 116119855, 116126056, 116137238, 116138672, 116144929, 116145678.
2. S-Adenosyl-L-methionine => Nicotianamine. 3 S-Adenosyl-L-methionine <=> 3 5'-Methylthioadenosine + Nicotianamine (R00075, EC 2.5.1.43). Catalysed by nicotianamine synthase: 116106954, 116108649, 116108744, 116108807, 116108817, 116115971, 116115972, 116117803.
3. Nicotianamine => 3''-Deamino-3''-oxonicotianamine. Reaction R07277. No gene is listed for this step.
4. 3''-Deamino-3''-oxonicotianamine => 2'-Deoxymugineic acid. 2'-Deoxymugineic acid + NAD+ <=> 3''-Deamino-3''-oxonicotianamine + NADH + H+ (R07141, EC 1.1.1.285). Catalysed by 3''-deamino-3''-oxonicotianamine reductase: 116105385, 116105885, 116105889, 116105954, 116105955, 116105966, 116131867, 116131927, 116131928, 116131929, 116146159. Alternatively: 2'-Deoxymugineic acid + NADP+ <=> 3''-Deamino-3''-oxonicotianamine + NADPH + H+ (R07142, EC 1.1.1.285). Catalysed by 3''-deamino-3''-oxonicotianamine reductase: 116105385, 116105885, 116105889, 116105954, 116105955, 116105966, 116131867, 116131927, 116131928, 116131929, 116146159.
5. 2'-Deoxymugineic acid => Mugineic acid. Reaction R07185. No gene is listed for this step.
6. Mugineic acid => 3-Epihydroxymugineic acid. Reaction R07186. No gene is listed for this step.
7. From the product of step 4: 2'-Deoxymugineic acid => 3-Epihydroxy-2'-deoxymugineic acid. Reaction R07187. No gene is listed for this step.
8. 3-Epihydroxy-2'-deoxymugineic acid => 3-Epihydroxymugineic acid. Reaction R12826. No gene is listed for this step.

Further reactions:
  (S)-2,3-Epoxysqualene <=> beta-Amyrin (R06469, EC 5.4.99.39). Catalysed by beta-amyrin synthase: 116105746, 116112829, 116124705, 116124714, 116130196.
  beta-Amyrin => Oleanolic acid. beta-Amyrin + 3 Oxygen + 3 [Reduced NADPH---hemoprotein reductase] <=> Oleanolic acid + 3 [Oxidized NADPH---hemoprotein reductase] + 4 H2O (R10924, EC 1.14.14.126). Catalysed by beta-amyrin 28-monooxygenase: 116104854, 116107899, 116112247, 116115260, 116119093, 116124678, 116130216, 116130217, 116136621, 116140662, 116140977, 116143340, 116147033.
  (+)-Pinoresinol => Lariciresinol. Lariciresinol + NADP+ <=> (+)-Pinoresinol + NADPH + H+ (R10225, EC 1.23.1.1). Catalysed by pinoresinol/lariciresinol reductase: 116120000, 116125874, 116126062, 116137530, 116141105.
  Lariciresinol => Secoisolariciresinol. Secoisolariciresinol + NADP+ <=> Lariciresinol + NADPH + H+ (R10226, EC 1.23.1.2). Catalysed by pinoresinol/lariciresinol reductase: 116120000, 116125874, 116126062, 116137530, 116141105.
  (-)-Pinoresinol => (-)-Lariciresinol. (-)-Lariciresinol + NADP+ <=> (-)-Pinoresinol + NADPH + H+ (R10227, EC 1.23.1.3). Catalysed by pinoresinol/lariciresinol reductase: 116120000, 116125874, 116126062, 116137530, 116141105.
  (-)-Lariciresinol => (+)-Secoisolariciresinol. (+)-Secoisolariciresinol + NADP+ <=> (-)-Lariciresinol + NADPH + H+ (R10228, EC 1.23.1.4). Catalysed by pinoresinol/lariciresinol reductase: 116120000, 116125874, 116126062, 116137530, 116141105.
  cis-beta-D-Glucosyl-2-hydroxycinnamate => cis-2-Hydroxycinnamate. cis-beta-D-Glucosyl-2-hydroxycinnamate + H2O <=> cis-2-Hydroxycinnamate + D-Glucose (R04998, EC 3.2.1.21). Catalysed by beta-glucosidase: 116113923, 116114274, 116114302, 116114304, 116114317, 116119844, 116125445, 116126293, 116128054, 116128055, 116129692, 116133208, 116133209, 116133210, 116133211, 116133212, 116133213, 116133219, 116133239, 116133240, 116133241, 116133242, 116133243, 116133244, 116141144; beta-glucosidase: 116105093, 116112485, 116112486, 116116560, 116116599, 116129808, 116136145, 116136213, 116136217, 116145756, 116145764; beta-glucosidase: 116105926, 116105928, 116111336, 116117483, 116117544, 116122332, 116123285, 116123286.
  Feruloyl-CoA => 6-Hydroxyferuloyl-CoA. Feruloyl-CoA + 2-Oxoglutarate + Oxygen <=> 6-Hydroxyferuloyl-CoA + Succinate + CO2 (R11549, EC 1.14.11.61). Catalysed by feruloyl-CoA 6-hydroxylase: 116139532, 116145953.
  Scopoletin => Scopolin. UDP-glucose + Scopoletin <=> UDP + Scopolin (R03594, EC 2.4.1.128). Catalysed by scopoletin glucosyltransferase: 116106186, 116107766, 116114692, 116124373.
  Scopoletin => Fraxetin. Scopoletin + 2-Oxoglutarate + Oxygen <=> Fraxetin + Succinate + CO2 (R12222, EC 1.14.11.60). Catalysed by scopoletin 8-hydroxylase: 116119197, 116133563.
  Fraxetin => Sideretin. Fraxetin + [Reduced NADPH---hemoprotein reductase] + Oxygen <=> Sideretin + [Oxidized NADPH---hemoprotein reductase] + H2O (R12223, EC 1.14.14.164). Catalysed by fraxetin 5-hydroxylase: 116137768, 116140031.
  3-Dehydroshikimate => 3,5-Dehydroshikimate. 3-Dehydroshikimate + NADP+ <=> 3,5-Dehydroshikimate + NADPH + H+ (R12885, EC 1.1.1.25). Catalysed by 3-dehydroquinate dehydratase / shikimate dehydrogenase: 116105583, 116108836, 116117252, 116129363, 116129366, 116129403, 116143860.
  Gallate => 1-O-Galloyl-beta-D-glucose. UDP-glucose + Gallate <=> UDP + 1-O-Galloyl-beta-D-glucose (R03297, EC 2.4.1.136). Catalysed by gallate 1-beta-glucosyltransferase: 116143034.
